# C5-Branched dibasic acid metabolism - Desulfitobacterium dehalogenans
KEGG pathway ddh00660
Organism: Desulfitobacterium dehalogenans (Prokaryotes > Bacteria > Clostridia > Desulfitobacterium)
Derived from the reference map by orthology, which does not show that the pathway is active here.
Class: Metabolism > Carbohydrate metabolism

## Isoleucine biosynthesis, pyruvate => 2-oxobutanoate (module M00535, partly present)
1) Pyruvate => (R)-2-Methylmalate. Reaction R07399. No gene is listed for this step.
2) (R)-2-Methylmalate <=> 2-Methylmaleate. (R)-2-Methylmalate <=> 2-Methylmaleate + H2O (R03896, EC 4.2.1.35). Catalysed by 3-isopropylmalate/(R)-2-methylmalate dehydratase large subunit: Desde_1977, Desde_2143; 3-isopropylmalate/(R)-2-methylmalate dehydratase small subunit: Desde_1978.
3) 2-Methylmaleate <=> D-erythro-3-Methylmalate. 2-Methylmaleate + H2O <=> D-erythro-3-Methylmalate (R03898, EC 4.2.1.35). Catalysed by 3-isopropylmalate/(R)-2-methylmalate dehydratase large subunit: Desde_1977, Desde_2143; 3-isopropylmalate/(R)-2-methylmalate dehydratase small subunit: Desde_1978.
4) D-erythro-3-Methylmalate <=> 2-Oxobutanoate. 2-Oxobutanoate + CO2 + NADH + H+ <=> D-erythro-3-Methylmalate + NAD+ (R00994, EC 1.1.1.85). Catalysed by 3-isopropylmalate dehydrogenase: Desde_1979.

## Further reactions
- Pyruvate => (S)-2-Acetolactate. (S)-2-Acetolactate + CO2 <=> 2 Pyruvate (R00226, EC 2.2.1.6). Catalysed by acetolactate synthase I/II/III large subunit: Desde_1142, Desde_1974, Desde_3032; acetolactate synthase I/III small subunit: Desde_1975, Desde_3031.
- L-threo-3-Methylaspartate <=> L-Glutamate (R00262, EC 5.4.99.1). Catalysed by methylaspartate mutase sigma subunit: Desde_3782; methylaspartate mutase epsilon subunit: Desde_3780.
- Itaconate <=> Itaconyl-CoA. ATP + Itaconate + CoA <=> ADP + Orthophosphate + Itaconyl-CoA (R02404, EC 6.2.1.5). Catalysed by succinyl-CoA synthetase alpha subunit: Desde_2556; succinyl-CoA synthetase beta subunit: Desde_2558.
- L-threo-3-Methylaspartate => Mesaconate. L-threo-3-Methylaspartate <=> Mesaconate + Ammonia (R03696, EC 4.3.1.2). Catalysed by methylaspartate ammonia-lyase: Desde_3779.
